Pathway: Taste transduction - Artibeus jamaicensis (Jamaican fruit-eating bat)
KEGG pathway ajm04742
Organism: Artibeus jamaicensis (Jamaican fruit-eating bat) (Eukaryotes > Animals > Mammals > Chiroptera)
Derived from the reference map by orthology, which does not show that the pathway is active here.
Class: Organismal Systems > Sensory system

Interactions and regulation (reference wiring, genes placed by orthology):
- Saccharin sodium anhydrous/Acesulfame potassium (NF)/Cyclamate activates the complex of TAS1R3 + TAS1R2.
- The complex of TAS1R3 + TAS1R2 activates GNAT3/GNB3/GNG13.
- GNAT3/GNB3/GNG13 activates PLCB3 group (PLCB3, PLCB4, PLCB1, PLCB2) and PDE1C/PDE1A/PDE1B.
- PLCB3 group activates D-myo-Inositol 1,4,5-trisphosphate.
- D-myo-Inositol 1,4,5-trisphosphate activates ITPR3.
- Sucrose/D-Fructose/D-Glucose activates the complex of TAS1R3 + TAS1R2.
- D-Phenylalanine/D-Alanine/D-Serine activates the complex of TAS1R3 + TAS1R2.
- ADCY4/ADCY6/ADCY8 activates 3',5'-Cyclic AMP.
- 3',5'-Cyclic AMP activates PRKACA/PRKACB.
- TAS1R2 binds TAS1R3.
- Calcium cation activates TRPM5.
- SCN9A/119047636 [SCN2A]/119047635 [SCN3A] activates CALHM1.
- GMP activates GRM1/GRM4 and TAS1R3.
- TAS1R3 activates GNAT3/GNB3/GNG13.
- IMP activates GRM1/GRM4 and TAS1R3.
- L-Glutamate activates GRM1/GRM4 and TAS1R3.
- Acetylcholine activates CHRM3.
- CHRM3 indirectly activates CALHM1.
- ATP activates P2RX2, P2RX3, P2RY1 and P2RY4.
- Hydrochloric acid activates PKD2L1.
- Citrate activates PKD2L1.
- (S)-Malate activates PKD2L1.
- 4-Aminobutanoate activates GABBR2/GABBR1 and GABRA5 group (GABRA5, GABRA3, GABRA4, GABRA1, GABRA6, GABRA2).
- Serotonin activates HTR1F group (HTR1F, HTR1D, HTR1E, HTR1B, HTR1A).
- Serotonin activates HTR3B by binding.

Genes:
- ENTPD2 (119036126): adenosinetriphosphatase [K01509; EC 3.6.1.-]
- CHRM3 (119056082): muscarinic acetylcholine receptor M3 [K04131]
- HTR1F (119038146): 5-hydroxytryptamine receptor 1F [K04153]
- HTR1D (119042239): 5-hydroxytryptamine receptor 1D [K04153]
- HTR1E (119048401): 5-hydroxytryptamine receptor 1E [K04153]
- HTR1B (119050338): 5-hydroxytryptamine receptor 1B [K04153]
- HTR1A (119053282): 5-hydroxytryptamine receptor 1A [K04153]
- P2RY1 (119046175): P2Y purinoceptor 1 [K04270]
- P2RY4 (119040210): P2Y purinoceptor 4 isoform X1 [K04271]
- CACNA1A (119049676): voltage-dependent P/Q-type calcium channel subunit alpha-1A isoform X1 [K04344]
- PRKACA (119049690): cAMP-dependent protein kinase catalytic subunit alpha [K04345; EC 2.7.11.11]
- PRKACB (119062886): cAMP-dependent protein kinase catalytic subunit beta isoform X1 [K04345; EC 2.7.11.11]
- GNG13 (119058263): guanine nucleotide-binding protein G(I)/G(S)/G(O) subunit gamma-13 isoform X2 [K04547]
- GRM1 (119049056): metabotropic glutamate receptor 1 isoform X1 [K04603]
- GRM4 (119041244): metabotropic glutamate receptor 4 isoform X1 [K04607]
- GABBR2 (119045908): gamma-aminobutyric acid type B receptor subunit 2 [K04615]
- GABBR1 (119065154): gamma-aminobutyric acid type B receptor subunit 1 isoform X1 [K04615]
- TAS1R2 (119051322): taste receptor type 1 member 2 [K04625]
- TAS1R3 (119050531): taste receptor type 1 member 3 isoform X3 [K04626]
- HTR3B (119053681): 5-hydroxytryptamine receptor 3B [K04819]
- SCNN1A (119060190): amiloride-sensitive sodium channel subunit alpha [K04824]
- SCNN1B (119045682): amiloride-sensitive sodium channel subunit beta [K04825]
- SCNN1G (119045683): amiloride-sensitive sodium channel subunit gamma [K04827]
- ASIC2 (119036317): acid-sensing ion channel 2 [K04828]
- 119047636: voltage-gated sodium channel type II alpha [K04834]
- 119047635: voltage-gated sodium channel type III alpha [K04836]
- SCN9A (119047641): voltage-gated sodium channel type IX alpha [K04841]
- CACNA1C (119051688): voltage-dependent L-type calcium channel subunit alpha-1C isoform X4 [K04850]
- KCNK5 (119050044): potassium channel subfamily K member 5 isoform X1 [K04916]
- HCN4 (119041323): hyperpolarization activated cyclic nucleotide-gated potassium channel 4 [K04957]
- ITPR3 (119041225): inositol 1,4,5-trisphosphate receptor type 3 isoform X1 [K04960]
- TRPM5 (119057521): transient receptor potential cation channel subfamily M member 5 [K04980]
- PKD2L1 (119064551): polycystic kidney disease 2-like 1 protein [K04990]
- GABRA5 (119039863): gamma-aminobutyric acid receptor subunit alpha-5 [K05175]
- GABRA3 (119040358): gamma-aminobutyric acid receptor subunit alpha-3 [K05175]
- GABRA4 (119046076): gamma-aminobutyric acid receptor subunit alpha-4 isoform X1 [K05175]
- GABRA1 (119046611): gamma-aminobutyric acid receptor subunit alpha-1 isoform X1 [K05175]
- GABRA6 (119046615): gamma-aminobutyric acid receptor subunit alpha-6 [K05175]
- GABRA2 (119054041): gamma-aminobutyric acid receptor subunit alpha-2 isoform X1 [K05175]
- P2RX2 (119060727): P2X purinoceptor 2 isoform X1 [K05216]
- P2RX3 (119046700): P2X purinoceptor 3 [K05217]
- PLCB3 (119045446): 1-phosphatidylinositol 4,5-bisphosphate phosphodiesterase beta-3 isoform X1 [K05858; EC 3.1.4.11]
- PLCB4 (119057279): 1-phosphatidylinositol 4,5-bisphosphate phosphodiesterase beta-4 isoform X1 [K05858; EC 3.1.4.11]
- PLCB1 (119057282): 1-phosphatidylinositol 4,5-bisphosphate phosphodiesterase beta-1 isoform X1 [K05858; EC 3.1.4.11]
- PLCB2 (119061296): 1-phosphatidylinositol 4,5-bisphosphate phosphodiesterase beta-2 [K05858; EC 3.1.4.11]
- GNB3 (119060292): guanine nucleotide-binding protein G(I)/G(S)/G(T) subunit beta-3 [K07825]
- ADCY4 (119037286): adenylate cyclase type 4 [K08044; EC 4.6.1.1]
- ADCY6 (119042160): adenylate cyclase type 6 [K08046; EC 4.6.1.1]
- ADCY8 (119064806): adenylate cyclase type 8 isoform X3 [K08048; EC 4.6.1.1]
- TAS2R16 (119034590): taste receptor type 2 member 16 [K08474]
- TAS2R3 (119044272): taste receptor type 2 member 3 [K08474]
- TAS2R38 (119044324): LOW QUALITY PROTEIN: taste receptor type 2 member 38 [K08474]
- TAS2R4 (119044585): taste receptor type 2 member 4 [K08474]
- TAS2R5 (119044594): taste receptor type 2 member 5 [K08474]
- 119048503: taste receptor type 2 member 7-like [K08474]
- TAS2R40 (119052924): taste receptor type 2 member 40 [K08474]
- TAS2R39 (119052954): taste receptor type 2 member 39 [K08474]
- TAS2R60 (119060534): LOW QUALITY PROTEIN: taste receptor type 2 member 60 [K08474]
- TAS2R41 (119060540): taste receptor type 2 member 41 [K08474]
- 119063451: taste receptor type 2 member 7-like [K08474]
- TAS2R42 (119063452): taste receptor type 2 member 42 [K08474]
- 119063456: taste receptor type 2 member 45-like [K08474]
- 119063457: taste receptor type 2 member 31-like [K08474]
- 119063458: taste receptor type 2 member 20-like [K08474]
- 119063459: taste receptor type 2 member 31-like [K08474]
- TAS2R10 (119063460): taste receptor type 2 member 10 [K08474]
- TAS2R9 (119063462): LOW QUALITY PROTEIN: taste receptor type 2 member 9 [K08474]
- 119063477: taste receptor type 2 member 66-like [K08474]
- TAS2R1 (119063875): taste receptor type 2 member 1 [K08474]
- 119065346: taste receptor type 2 member 7-like [K08474]
- PDE1C (119035225): dual specificity calcium/calmodulin-dependent 3',5'-cyclic nucleotide phosphodiesterase 1C isoform X3 [K13755; EC 3.1.4.17]
- PDE1A (119038649): dual specificity calcium/calmodulin-dependent 3',5'-cyclic nucleotide phosphodiesterase 1A isoform X1 [K13755; EC 3.1.4.17]
- PDE1B (119059842): dual specificity calcium/calmodulin-dependent 3',5'-cyclic nucleotide phosphodiesterase 1B isoform X1 [K13755; EC 3.1.4.17]
- GNAT3 (119043133): guanine nucleotide-binding protein G(t) subunit alpha-3 [K19729]
- CALHM1 (119059708): calcium homeostasis modulator protein 1 [K19738]
